A KEGG organism pathway
Organism: Candidatus Nitrospira kreftii (Prokaryotes > Bacteria > Nitrospirota > Nitrospira)
Derived from the reference map by orthology, which does not show that the pathway is active here.

Genes
* Nkreftii_003886: DNA mismatch repair protein MutS [K03555]
* Nkreftii_001519: Endonuclease MutS2 [K07456]
* Nkreftii_002932: DNA mismatch repair protein MutL [K03572]
* Nkreftii_000859: DNA helicase [K03657; EC 5.6.2.4]
* Nkreftii_000456: Exodeoxyribonuclease 7 large subunit [K03601; EC 3.1.11.6]
* Nkreftii_000457: Exodeoxyribonuclease 7 small subunit [K03602; EC 3.1.11.6]
* Nkreftii_001123: Single-stranded-DNA-specific exonuclease RecJ [K07462; EC 3.1.-.-]
* Nkreftii_000943: Single-stranded DNA-binding protein [K03111]
* Nkreftii_000940: DNA-directed DNA polymerase [K02337; EC 2.7.7.7]
* Nkreftii_001938: DNA polymerase III alpha subunit [K02337; EC 2.7.7.7]
* Nkreftii_000002: Beta sliding clamp [K02338; EC 2.7.7.7]
* Nkreftii_004128: DNA polymerase III subunit gamma/tau [K02343; EC 2.7.7.7]
* Nkreftii_000482: putative DNA polymerase III, delta subunit [K02340; EC 2.7.7.7]
* Nkreftii_001345: DNA polymerase III, delta' subunit [K02341; EC 2.7.7.7]
* Nkreftii_000732: DNA ligase [K01972; EC 6.5.1.2]
* Nkreftii_004136: DNA methyltransferase [K06223; EC 2.1.1.72]

Name of this pathway: Mismatch repair - Candidatus Nitrospira kreftii
KEGG pathway nkf03430
Class: Genetic Information Processing > Replication and repair

DNA mismatch repair (MMR) is a highly conserved biological pathway that plays a key role in maintaining genomic stability. MMR corrects DNA mismatches generated during DNA replication, thereby preventing mutations from becoming permanent in dividing cells. MMR also suppresses homologous recombination and was recently shown to play a role in DNA damage signaling. Defects in MMR are associated with genome-wide instability, predisposition to certain types of cancer including HNPCC, resistance to certain chemotherapeutic agents, and abnormalities in meiosis and sterility in mammalian systems. The Escherichia coli MMR pathway has been extensively studied and is well characterized. In E. coli, the mismatch-activated MutS-MutL-ATP complex licenses MutH to incise the nearest unmethylated GATC sequence. UvrD and an exonuclease generate a gap. This gap is filled by pol III and DNA ligase. The GATC sites are then methylated by Dam. Several human MMR proteins have been identified based on their homology to E. coli MMR proteins. These include human homologs of MutS and MutL. Although E. coli MutS and MutL proteins are homodimers, human MutS and MutL homologs are heterodimers. The role of hemimethylated dGATC sites as a signal for strand discrimination is not conserved from E. coli to human. Human MMR is presumed to be nick-directed in vivo, and is thought to discriminate daughter and template strands using a strand-specific nick.
